Organism: Mus musculus
Source: Rat Genome Database disease ontology annotations
Evidence codes: ISO sequence orthology

Genes annotated directly (1):
- Agtpbp1 (ATP/GTP binding protein 1): ISO from OMIM; ISO from ClinVar PMID:25741868

Disease: Childhood-Onset Neurodegeneration with Cerebellar Atrophy
Identifier: DOID:9000084
Synonyms: AGTPBP1-related disorder; CONDCA
Parent terms: is a neurodegenerative disease
